# Arginine and proline metabolism - Prunus dulcis (almond)
KEGG pathway pdul00330
Organism: Prunus dulcis (almond) (Eukaryotes > Plants > Eudicots > Rose family)
Genes are placed on KEGG's reference pathway by orthology. The organism may not use every step.
Class: Metabolism > Amino acid metabolism

[Proline metabolism (module M00972, complete in this genome)]
(1) L-Ornithine <=> L-Glutamate 5-semialdehyde. L-Ornithine + 2-Oxoglutarate <=> L-Glutamate 5-semialdehyde + L-Glutamate (R00667, EC 2.6.1.13). Catalysed by ornithine--oxo-acid transaminase: 117624253.
(2) L-Glutamate 5-semialdehyde <=> (S)-1-Pyrroline-5-carboxylate. L-Glutamate 5-semialdehyde <=> (S)-1-Pyrroline-5-carboxylate + H2O (R03314). Non-enzymatic.
(3) (S)-1-Pyrroline-5-carboxylate <=> L-Proline. L-Proline + NAD+ <=> (S)-1-Pyrroline-5-carboxylate + NADH + H+ (R01248, EC 1.5.1.2). Catalysed by pyrroline-5-carboxylate reductase: 117635065, 117635282, 117635928. Alternatively: L-Proline + NADP+ <=> (S)-1-Pyrroline-5-carboxylate + NADPH + H+ (R01251, EC 1.5.1.2). Catalysed by pyrroline-5-carboxylate reductase: 117635065, 117635282, 117635928.
(4) L-Proline => (S)-1-Pyrroline-5-carboxylate. L-Proline + Quinone <=> (S)-1-Pyrroline-5-carboxylate + Hydroquinone (R01253, EC 1.5.5.2). Catalysed by proline dehydrogenase: 117620691.

[Proline biosynthesis, glutamate => proline (module M00015, complete in this genome)]
(1) L-Glutamate => L-Glutamyl 5-phosphate. ATP + L-Glutamate <=> ADP + L-Glutamyl 5-phosphate (R00239, EC 2.7.2.11). Catalysed by delta-1-pyrroline-5-carboxylate synthetase: 117617203, 117631513.
(2) L-Glutamyl 5-phosphate => L-Glutamate 5-semialdehyde. L-Glutamate 5-semialdehyde + Orthophosphate + NADP+ <=> L-Glutamyl 5-phosphate + NADPH + H+ (R03313, EC 1.2.1.41). Catalysed by delta-1-pyrroline-5-carboxylate synthetase: 117617203, 117631513.
(3) L-Glutamate 5-semialdehyde <=> (S)-1-Pyrroline-5-carboxylate. L-Glutamate 5-semialdehyde <=> (S)-1-Pyrroline-5-carboxylate + H2O (R03314). Non-enzymatic.
(4) (S)-1-Pyrroline-5-carboxylate <=> L-Proline. Reaction R01251 (117635065, 117635282, 117635928), as in step 3 of module M00972.

[Polyamine biosynthesis, arginine => ornithine => putrescine (module M00134, complete in this genome)]
(1) L-Arginine => L-Ornithine. L-Arginine + H2O <=> L-Ornithine + Urea (R00551, EC 3.5.3.1). Catalysed by arginase: 117612726, 117618630.
(2) L-Ornithine => Putrescine. L-Ornithine <=> Putrescine + CO2 (R00670, EC 4.1.1.17). Catalysed by ornithine decarboxylase: 117638855.

[Polyamine biosynthesis, arginine => agmatine => putrescine => spermidine (module M00133, partly present)]
(1) L-Arginine => Agmatine. L-Arginine <=> Agmatine + CO2 (R00566, EC 4.1.1.19). Catalysed by arginine decarboxylase: 117636386.
(2) Agmatine => Putrescine. Reaction R01157. No gene is listed for this step.
(3) New starting compound: S-Adenosyl-L-methionine => S-Adenosylmethioninamine. S-Adenosyl-L-methionine + H+ <=> S-Adenosylmethioninamine + CO2 (R00178, EC 4.1.1.50). Catalysed by S-adenosylmethionine decarboxylase: 117614454, 117622119, 117623230.
(4) S-Adenosylmethioninamine + Putrescine => Spermidine. S-Adenosylmethioninamine + Putrescine <=> 5'-Methylthioadenosine + Spermidine (R01920, EC 2.5.1.16). Catalysed by spermidine synthase: 117618615, 117629102, 117629912.

[Further reactions]
  N4-Acetylaminobutanal => 4-Acetamidobutanoate. N4-Acetylaminobutanal + NAD+ + H2O <=> 4-Acetamidobutanoate + NADH + H+ (R05050, EC 1.2.1.3). Catalysed by aldehyde dehydrogenase (NAD+): 117621190, 117625871, 117628407, 117630060, 117633525; aldehyde dehydrogenase family 7 member A1: 117634377.
  L-Glutamate 5-semialdehyde => L-Glutamate. L-Glutamate 5-semialdehyde + NADP+ + H2O <=> L-Glutamate + NADPH + H+ (R13148, EC 1.2.1.88). Catalysed by 1-pyrroline-5-carboxylate dehydrogenase: 117627343.
  L-Arginine => N(omega)-Hydroxyarginine. L-Arginine + Oxygen + NADPH + H+ <=> N(omega)-Hydroxyarginine + NADP+ + H2O (R00558, EC 1.14.13.39). Catalysed by nitric oxide-associated protein 1, plant: 117617733.
  N(omega)-Hydroxyarginine => Nitric oxide. NADPH + 2 N(omega)-Hydroxyarginine + 2 Oxygen + H+ <=> NADP+ + 2 Nitric oxide + 2 L-Citrulline + 2 H2O (R00111, EC 1.14.13.39). Catalysed by nitric oxide-associated protein 1, plant: 117617733.
  4-Guanidinobutanamide => 4-Guanidinobutanoate. 4-Guanidinobutanamide + H2O <=> 4-Guanidinobutanoate + Ammonia (R03180, EC 3.5.1.4). Catalysed by amidase: 117632168, 117637387, 117637400, 117638778.
  Agmatine => N-Carbamoylputrescine. Agmatine + H2O <=> N-Carbamoylputrescine + Ammonia (R01416, EC 3.5.3.12). Catalysed by agmatine deiminase: 117627249.
  N-Carbamoylputrescine => Putrescine. N-Carbamoylputrescine + H2O <=> Putrescine + CO2 + Ammonia (R01152, EC 3.5.1.53). Catalysed by N-carbamoylputrescine amidase: 117632733.
  4-Aminobutyraldehyde => 4-Aminobutanoate. 4-Aminobutyraldehyde + NADP+ + H2O <=> 4-Aminobutanoate + NADPH + H+ (R01986, EC 1.2.1.3). Catalysed by aldehyde dehydrogenase (NAD+): 117621190, 117625871, 117628407, 117630060, 117633525; aldehyde dehydrogenase family 7 member A1: 117634377.
  4-Aminobutyraldehyde => 4-Aminobutanoate. 4-Aminobutyraldehyde + NAD+ + H2O <=> 4-Aminobutanoate + NADH + H+ (R02549, EC 1.2.1.3). Catalysed by aldehyde dehydrogenase (NAD+): 117621190, 117625871, 117628407, 117630060, 117633525; aldehyde dehydrogenase family 7 member A1: 117634377.
  Spermidine => 4-Aminobutyraldehyde. Spermidine + Oxygen + H2O <=> 1,3-Diaminopropane + 4-Aminobutyraldehyde + Hydrogen peroxide (R01914, EC 1.5.3.14). Catalysed by polyamine oxidase: 117620211.
  Spermine => Spermidine. Spermine + Oxygen + H2O <=> Spermidine + 3-Aminopropanal + Hydrogen peroxide (R09076, EC 1.5.3.16, 1.5.3.17). Catalysed by spermine oxidase: 117634189; polyamine oxidase: 117620211; polyamine oxidase: 117621412, 117622174.
  Spermidine => Putrescine. Spermidine + Oxygen + H2O <=> Putrescine + 3-Aminopropanal + Hydrogen peroxide (R09077, EC 1.5.3.17). Catalysed by polyamine oxidase: 117621412, 117622174.
  L-Glutamate 5-semialdehyde => L-Glutamate. L-Glutamate 5-semialdehyde + NAD+ + H2O <=> L-Glutamate + NADH + H+ (R00245, EC 1.2.1.88). Catalysed by 1-pyrroline-5-carboxylate dehydrogenase: 117627343.
  (S)-1-Pyrroline-5-carboxylate => L-Glutamate. (S)-1-Pyrroline-5-carboxylate + NAD+ + 2 H2O <=> L-Glutamate + NADH + H+ (R00707, EC 1.2.1.88). Catalysed by 1-pyrroline-5-carboxylate dehydrogenase: 117627343.
  L-Proline => Hydroxyproline. L-Proline + 2-Oxoglutarate + Oxygen <=> Hydroxyproline + Succinate + CO2 (R01252, EC 1.14.11.2). Catalysed by prolyl 4-hydroxylase: 117613113, 117615379, 117618525, 117622171, 117632843, 117633167, 117636144, 117638054.
  L-1-Pyrroline-3-hydroxy-5-carboxylate => Hydroxyproline. Hydroxyproline + NAD+ <=> L-1-Pyrroline-3-hydroxy-5-carboxylate + NADH + H+ (R03291, EC 1.5.1.2). Catalysed by pyrroline-5-carboxylate reductase: 117635065, 117635282, 117635928.
  L-1-Pyrroline-3-hydroxy-5-carboxylate => Hydroxyproline. Hydroxyproline + NADP+ <=> L-1-Pyrroline-3-hydroxy-5-carboxylate + NADPH + H+ (R03293, EC 1.5.1.2). Catalysed by pyrroline-5-carboxylate reductase: 117635065, 117635282, 117635928.
  L-4-Hydroxyglutamate semialdehyde => L-erythro-4-Hydroxyglutamate. L-erythro-4-Hydroxyglutamate + NADH + H+ <=> L-4-Hydroxyglutamate semialdehyde + NAD+ + H2O (R05051, EC 1.2.1.88). Catalysed by 1-pyrroline-5-carboxylate dehydrogenase: 117627343.
  L-erythro-4-Hydroxyglutamate => (4R)-4-Hydroxy-2-oxoglutarate. L-erythro-4-Hydroxyglutamate + 2-Oxoglutarate <=> (4R)-4-Hydroxy-2-oxoglutarate + L-Glutamate (R05052, EC 2.6.1.1). Catalysed by aspartate aminotransferase, chloroplastic: 117614921; aspartate aminotransferase, cytoplasmic: 117632986, 117632995; aspartate aminotransferase, mitochondrial: 117620826, 117620827.
  L-1-Pyrroline-3-hydroxy-5-carboxylate => L-erythro-4-Hydroxyglutamate. L-1-Pyrroline-3-hydroxy-5-carboxylate + NAD+ + 2 H2O <=> L-erythro-4-Hydroxyglutamate + NADH + H+ (R04444, EC 1.2.1.88). Catalysed by 1-pyrroline-5-carboxylate dehydrogenase: 117627343.
  L-1-Pyrroline-3-hydroxy-5-carboxylate => L-erythro-4-Hydroxyglutamate. L-1-Pyrroline-3-hydroxy-5-carboxylate + NADP+ + 2 H2O <=> L-erythro-4-Hydroxyglutamate + NADPH + H+ (R04445, EC 1.2.1.88). Catalysed by 1-pyrroline-5-carboxylate dehydrogenase: 117627343.
  Peptide => L-Proline. Peptide + H2O <=> L-Proline + Peptide (R00135, EC 3.4.11.5). Catalysed by proline iminopeptidase: 117612105.

[Compounds on the reference map, across all species]
Peptide; S-Adenosyl-L-methionine; Pyruvate; L-Glutamate; Glyoxylate; L-Arginine; L-Ornithine; Urea; Putrescine; L-Proline; Agmatine; Sarcosine; p-Coumaroyl-CoA; Creatine; Spermidine; 4-Aminobutanoate; Feruloyl-CoA; 5-Aminopentanoate; N-Carbamoylputrescine; L-Aspartate 4-semialdehyde; Nitric oxide; 4-Aminobutyraldehyde; Guanidinoacetate; Spermine; D-Proline; Creatinine; Homocarnosine; 1,3-Diaminopropane; 4-Guanidinobutanoate; N-Carbamoylsarcosine; 5-Amino-2-oxopentanoic acid; S-Adenosylmethioninamine; Hydroxyproline; L-Glutamate 5-semialdehyde; N-Acetyl-L-glutamate 5-semialdehyde; Nopaline; Phosphocreatine; N-Methylhydantoin; 4-Guanidinobutanal; N-Acetylputrescine; 4-Acetamidobutanoate; 4-Guanidinobutanamide; Phosphoguanidinoacetate; L-Glutamyl 5-phosphate; N2-Succinyl-L-arginine; Norspermidine; N2-Succinyl-L-ornithine; 1-Pyrroline-2-carboxylate; 5-Guanidino-2-oxopentanoate; (S)-1-Pyrroline-5-carboxylate; Octopine; L-1-Pyrroline-3-hydroxy-5-carboxylate; trans-3-Hydroxy-L-proline; N-Succinyl-L-glutamate; N-Succinyl-L-glutamate 5-semialdehyde; N(omega)-Hydroxyarginine; N4-Acetylaminobutanal; L-4-Hydroxyglutamate semialdehyde; L-Arginine phosphate; (4R)-4-Hydroxy-2-oxoglutarate; L-erythro-4-Hydroxyglutamate; Feruloylputrescine; gamma-L-Glutamylputrescine; gamma-Glutamyl-gamma-aminobutyraldehyde; 4-(L-gamma-Glutamylamino)butanoate; Carboxyspermidine; Carboxynorspermidine; p-Coumaroylputrescine; cis-3-Hydroxy-L-proline; N1-(3-Aminopropyl)agmatine; N1-[(S)-3-amino-3-carboxypropyl]agmatine

[Modules complete in this genome]
  Polyamine biosynthesis, arginine => ornithine => putrescine (M00134)
  Proline biosynthesis, glutamate => proline (M00015)
  Proline degradation, proline => glutamate (M00970)
  Proline metabolism (M00972)

[Related pathways]
  Citrate cycle (TCA cycle); Arginine biosynthesis; Alanine, aspartate and glutamate metabolism; Glycine, serine and threonine metabolism; Cysteine and methionine metabolism; Lysine degradation; beta-Alanine metabolism; D-Amino acid metabolism; Glutathione metabolism; Glyoxylate and dicarboxylate metabolism; Butanoate metabolism; Pantothenate and CoA biosynthesis; Tropane, piperidine and pyridine alkaloid biosynthesis
